2796361.3 (emmamglass/ProbioticsAndWomensHealth): Thiamine metabolism
Organism: Kingella bonacorsii
4 reactions and 6 genes.
The model file names no subsystems; reactions are grouped by the subsystem or pathway that their identifiers have in BiGG, VMH, KEGG or MetaCyc, so a group may be only a fragment of its pathway.
The model names genes by KEGG entries, such as koa:H3L93_08970. These are probably homologs, not this organism's own genes.

1. 1-Deoxy-D-Xylulose-5-Phosphate Synthase, EC 2.2.1.7
   Pyruvate + H+ + Glyceraldehyde3-phosphate → CO2 + 1-deoxy-D-xylulose5-phosphate  (cytosol)
   Genes: koa:H3L93_08970

2. Rxnqt-4191.D, EC 3.1.3.-, 3.1.3.100, 3.1.3.2
   Thiamine phosphate + H2O → Thiamin + Phosphate + H+  (cytosol)
   Genes: arp:NIES39_C04870 or psuu:Psuf_007680 or koa:H3L93_08540 or llm:llmg_1854

3. Thiamin Diphosphate Phosphohydrolase, EC 3.6.1.15
   H2O + TPP ⇌ Phosphate + H+ + Thiamine phosphate  (cytosol)
   Genes: arp:NIES39_C04870 or psuu:Psuf_007680 or koa:H3L93_08540

4. ATP:thiamin-phosphate phosphotransferase, EC 2.7.4.16
   ATP + Thiamine phosphate → ADP + TPP  (cytosol)
   Genes: koa:H3L93_01720

Genes: arp:NIES39_C04870, psuu:Psuf_007680, koa:H3L93_08540, llm:llmg_1854, koa:H3L93_01720, koa:H3L93_08970